A KEGG organism pathway
Organism: Cutibacterium equinum (Prokaryotes > Bacteria > Actinomycetota > Cutibacterium)
Derived from the reference map by orthology, which does not show that the pathway is active here.

## Reaction sequence 1 (genes listed for only part of it)
Step 1: Acetyl-CoA => Pyruvate. 2 Reduced ferredoxin + Acetyl-CoA + CO2 + 2 H+ <=> 2 Oxidized ferredoxin + Pyruvate + CoA (R01196, EC 1.2.7.1, 1.2.7.11). Catalysed by 2-oxoglutarate/2-oxoacid ferredoxin oxidoreductase subunit alpha: O6R08_08725; 2-oxoglutarate/2-oxoacid ferredoxin oxidoreductase subunit beta: O6R08_08730; pyruvate-ferredoxin/flavodoxin oxidoreductase: nifJ (O6R08_00555). Alternatively: Pyruvate + CoA + Oxidized flavodoxin <=> Acetyl-CoA + CO2 + Reduced flavodoxin (R10866, EC 1.2.8.1). Catalysed by pyruvate-ferredoxin/flavodoxin oxidoreductase: nifJ.
Step 2: Pyruvate => Phosphoenolpyruvate. ATP + Pyruvate + Orthophosphate <=> AMP + Phosphoenolpyruvate + Diphosphate (R00206, EC 2.7.9.1). Catalysed by pyruvate, orthophosphate dikinase: ppdK (O6R08_09380).
Step 3: Phosphoenolpyruvate => Oxaloacetate. Reaction R00345. No gene is listed for this step.
Step 4: Oxaloacetate => (S)-Malate. (S)-Malate + NAD+ <=> Oxaloacetate + NADH + H+ (R00342, EC 1.1.1.37). Catalysed by malate dehydrogenase: O6R08_07910.
Step 5: (S)-Malate <=> Fumarate. (S)-Malate <=> Fumarate + H2O (R01082, EC 4.2.1.2). Catalysed by fumarate hydratase, class II: fumC (O6R08_10965).
Step 6: Fumarate <=> Succinate. Quinone + Succinate <=> Hydroquinone + Fumarate (R02164, EC 1.3.5.1). Catalysed by succinate dehydrogenase flavoprotein subunit: O6R08_04235, O6R08_06540; succinate dehydrogenase iron-sulfur subunit: O6R08_04240, O6R08_06535; succinate dehydrogenase cytochrome b subunit: O6R08_04230, O6R08_06545.
Step 7: Succinate => Succinyl-CoA. ATP + Succinate + CoA <=> ADP + Orthophosphate + Succinyl-CoA (R00405, EC 6.2.1.5). Catalysed by succinyl-CoA synthetase alpha subunit: sucD (O6R08_07975); succinyl-CoA synthetase beta subunit: sucC (O6R08_07980).
Step 8: Succinyl-CoA => 2-Oxoglutarate. 2 Reduced ferredoxin + Succinyl-CoA + CO2 + 2 H+ <=> 2 Oxidized ferredoxin + 2-Oxoglutarate + CoA (R01197, EC 1.2.7.11, 1.2.7.3). Catalysed by 2-oxoglutarate/2-oxoacid ferredoxin oxidoreductase subunit alpha: O6R08_08725; 2-oxoglutarate/2-oxoacid ferredoxin oxidoreductase subunit beta: O6R08_08730.
Step 9: 2-Oxoglutarate => Isocitrate. Isocitrate + NADP+ <=> 2-Oxoglutarate + CO2 + NADPH + H+ (R00267, EC 1.1.1.42). Catalysed by isocitrate dehydrogenase: O6R08_07900.
Step 10: Isocitrate => cis-Aconitate. Isocitrate <=> cis-Aconitate + H2O (R01900, EC 4.2.1.3). Catalysed by aconitate hydratase: acnA (O6R08_04770).
Step 11: cis-Aconitate => Citrate. Citrate <=> cis-Aconitate + H2O (R01325, EC 4.2.1.3). Catalysed by aconitate hydratase: acnA.
Step 12: Citrate => (3S)-Citryl-CoA. Reaction R01322. No gene is listed for this step.
Step 13: (3S)-Citryl-CoA => Oxaloacetate + Acetyl-CoA. Reaction R00354. No gene is listed for this step.

## Further reactions
(S)-Methylmalonyl-CoA => (R)-Methylmalonyl-CoA. (R)-Methylmalonyl-CoA <=> (S)-Methylmalonyl-CoA (R02765, EC 5.1.99.1). Catalysed by methylmalonyl-CoA/ethylmalonyl-CoA epimerase: mce (O6R08_04980).
(R)-Methylmalonyl-CoA <=> Succinyl-CoA (R00833, EC 5.4.99.2). Catalysed by methylmalonyl-CoA mutase: mutA (O6R08_02795), scpA (O6R08_02800).
3-Methylfumaryl-CoA => (3S)-Citramalyl-CoA. 3-Methylfumaryl-CoA + H2O <=> (3S)-Citramalyl-CoA (R09282, EC 4.2.1.153). Catalysed by 3-methylfumaryl-CoA hydratase: O6R08_10305.
Formate + Tetrahydrofolate => 10-Formyltetrahydrofolate. Tetrahydrofolate + Formate + ATP <=> ADP + Orthophosphate + 10-Formyltetrahydrofolate (R00943, EC 6.3.4.3). Catalysed by formate--tetrahydrofolate ligase: O6R08_00080.
10-Formyltetrahydrofolate => 5,10-Methenyltetrahydrofolate. 5,10-Methenyltetrahydrofolate + H2O <=> 10-Formyltetrahydrofolate + H+ (R01655, EC 3.5.4.9). Catalysed by methylenetetrahydrofolate dehydrogenase (NADP+) / methenyltetrahydrofolate cyclohydrolase: O6R08_07925.
5,10-Methenyltetrahydrofolate => 5,10-Methylenetetrahydrofolate. 5,10-Methylenetetrahydrofolate + NADP+ <=> 5,10-Methenyltetrahydrofolate + NADPH (R01220, EC 1.5.1.5). Catalysed by methylenetetrahydrofolate dehydrogenase (NADP+) / methenyltetrahydrofolate cyclohydrolase: O6R08_07925.
Acetate => Acetyl-CoA. ATP + Acetate + CoA <=> AMP + Diphosphate + Acetyl-CoA (R00235, EC 6.2.1.1). Catalysed by acetyl-CoA synthetase: acs (O6R08_04015), acs (O6R08_04020).

Name of this pathway: Carbon fixation pathways in prokaryotes - Cutibacterium equinum
KEGG pathway cequ00720
Class: Metabolism > Energy metabolism

Carbon fixation is an important pathway for autotrophs living in various environments. Plants and cyanobacteria fix CO2 as organic compounds using solar energy mainly by the reductive pentose phosphate cycle (also called Calvin cycle, Calvin-Benson cycle, or Calvin-Benson-Bassham cycle). There are, at least, five additional carbon fixation pathways known to exist in autotrophic bacteria and archaea, which differ in reducing compounds, energy source, and oxygen sensitivity of enzymes. (i) The reductive citric acid cycle (Arnon-Buchanan cycle) is found in microaerophiles and anaerobes, such as green sulfur bacteria. In one complete turn of this cycle, four molecules of CO2 are fixed by the enzymes that are sensitive to oxygen, resulting in the production of one molecule of oxaloacetate, which is itself an intermediate of the cycle. (ii) The reductive acetyl-CoA pathway (Wood-Ljungdahl pathway) is found in strictly anaerobic bacteria and archaea (Proteobacteria, Planctomycetes, Spirochaetes, and Euryarchaeota), some of which are methane-forming. A bifunctional enzyme, carbon monoxide dehydrogenase/acetyl-CoA synthase, catalyzes the reactions from CO2 to CO and from CO2 to a methyl group, and then to generate acetyl-CoA. (iii) The 3-hydroxypropionate bicycle is found in some green non-sulphur bacteria of the family Chloroflexaceae. In one complete turn of this bicycle, three molecules of bicarbonate are converted into one molecule of pyruvate. In addition, this bicycle provides the secondary benefit of useful intermediates for biosynthesis: acetyl-CoA, glyoxylate, and succinyl-CoA. (iv) The hydroxypropionate-hydroxybutyrate cycle is found in aerobic Crenarchaeota, Acidianus, Metallosphaera, and Sulfolobales. Some of the intermediates and the carboxylation reactions are the same as in the 3-hydroxypropionate bicycle. One complete turn of this cycle generates two molecules of acetyl-CoA, one of which is reutilized in the the cycle and the other is removed for cell material biosynthesis. (v) The dicarboxylate-hydroxybutyrate cycle was named after its intermediates: succinate (a kind of dicarboxylate) and hydroxybutyrate. This cycle has been found only in Ignicoccus hospitals, a strictly anaerobic hyperthermophilic archaea. Recent genome study suggests that this cycle may exist in Desulfurococcales (to which Ignicoccus belongs) and Thermoproteales (a taxon close to the origin of archaea). The first half of the cycle, from acetyl-CoA to succinate-CoA, corresponds to the reductive citric acid cycle and the latter half of the cycle, from succinate-CoA to two molecules of acetyl-CoA, corresponds to the hydroxypropionate-hydroxybutyrate cycle.
